Photorespiration

Organism: Nymphaea colorata
Source: Plant Reactome R-NCO-1119312; GO: photorespiration (GO:0009853)

Inferred computationally, by protein orthology, from the curated rice pathway; names of forms and residue numbers follow that pathway's proteins.

Part of: Metabolism and regulation

Steps (the source gives no order; links and order are inferred where one step's product is used by another):

1. glycolate+O2 -> glyoxylate+H2O2
Inputs: glycolate
Outputs: glyoxylate
Takes place in: peroxisomal matrix
Catalyst: NC14G0013680, (S)-2-hydroxy-acid oxidase activity (EC 1.1.3.15)
Next: step 4, step 2

2. serine+glyoxylate -> glycine+hydroxypyruvate
Inputs: L-Ser + glyoxylate
Outputs: hydroxypyruvate + Gly
Takes place in: peroxisomal matrix
Catalyst: NC1G0179030, L-serine:glyoxylate transaminase activity (EC 2.6.1.45)
Where:
  L-Ser = L-serine
  hydroxypyruvate = 3-hydroxypyruvic acid
  Gly = glycine
Next: step 3

3. hydroxypyruvate+NADH -> glycerate+NAD+
Inputs: hydroxypyruvate + NADH
Outputs: glycerate + NAD+
Takes place in: peroxisomal matrix
Catalyst: Homologues of HPR, hydroxypyruvate reductase (NADH) activity (EC 1.1.1.29)
Where:
  glycerate = D-glyceric acid
  Homologues of HPR = any of NC2G0037220, NC9G0275910

4. glyoxylate+glutamate -> glycine+alpha-ketoglutarate
Inputs: L-Glu + glyoxylate
Outputs: Gly + 2OG
Takes place in: peroxisomal matrix
Catalyst: NC11G0015450, glycine:2-oxoglutarate transaminase activity (EC 2.6.1.4)
Where:
  L-Glu = L-glutamic acid
  2OG = 2-oxoglutarate(2-)

5. D-ribulose-1,5-bisphosphate+O2 -> 2-phosphoglycolate+3-phosphoglycerate
Inputs: D-ribulose-1,5-bisphosphate + O2
Outputs: 2-phosphoglycolate + 3PG
Takes place in: chloroplast
Catalyst: RuBisCO, ribulose-bisphosphate carboxylase activity (EC 4.1.1.39)
Where:
  D-ribulose-1,5-bisphosphate = D-ribose 1,5-bisphosphate
  2-phosphoglycolate = 2-phosphoglycolic acid
  3PG = 3-phosphonato-D-glycerate(3-)
  RuBisCO = complex of rbcS, Ghost homologue of rbcL
  rbcS = any of Homologues of rbcS, NC10G0032970
  Homologues of rbcS = any of NC7G0247280, NC11G0244170
Next: step 6

6. 2-phosphoglycolate+H2O -> glycolate+phosphate
Inputs: 2-phosphoglycolate + H2O
Outputs: glycolate + phosphate
Takes place in: chloroplast
Catalyst: NC3G0202360, phosphoglycolate phosphatase activity (EC 3.1.3.18)
Where:
  glycolate = glycolic acid

7. glycine+5,10-CH2-THF -> serine+THF
Inputs: Gly + 5,10-methylene-THF
Outputs: L-Ser + THF
Takes place in: mitochondrial matrix
Where:
  5,10-methylene-THF = (6R)-5,10-methylenetetrahydrofolate(2-)
  THF = (6S)-5,6,7,8-tetrahydrofolate(2-)
Next: step 8

8. glycine+NAD+THF -> 5,10-ch2-THF+CO2+NH3+NADH
Inputs: Gly + NAD+ + THF
Outputs: 5,10-methylene-THF + CO2 + NADH + NH3
Takes place in: mitochondrial matrix
Catalyst: GDC, glycine dehydrogenase (decarboxylating) activity (EC 1.4.4.2)
Where:
  GDC = complex of GDC-H, NC10G0142970, NC1G0133010, NC11G0121580
  GDC-H = any of Homologues of GDC-H, NC12G0186210
  Homologues of GDC-H = any of NC14G0114460, NC11G0120790
Next: step 7

9. glycerate+ATP -> 3-phosphoglycerate+ADP
Inputs: glycerate + ATP
Outputs: ADP + 3PG
Takes place in: chloroplast

Participating genes (15): NC10G0032970, NC10G0142970, NC11G0015450, NC11G0120790, NC11G0121580, NC11G0244170, NC12G0186210, NC14G0013680, NC14G0114460, NC1G0133010, NC1G0179030, NC2G0037220, NC3G0202360, NC7G0247280, NC9G0275910